AMP biosynthesis via de novo pathway in Rhodoferax koreensis

Class: Purine metabolism. Proteins placed by automatic annotation (unreviewed entries).

Sub-pathway: AMP from IMP
Step 1 of 2: adenylosuccinate synthase (EC 6.3.4.4). Genes: purA (RD110_18195, A0A1P8JYR8)
  IMP + L-aspartate + GTP = N(6)-(1,2-dicarboxyethyl)-AMP + GDP + phosphate + 2 H(+) [RHEA:15753]
Step 2 of 2: adenylosuccinate lyase (EC 4.3.2.2). Genes: RD110_26210 (A0A1P8K2N1)
  N(6)-(1,2-dicarboxyethyl)-AMP = fumarate + AMP [RHEA:16853]
  (2S)-2-[5-amino-1-(5-phospho-beta-D-ribosyl)imidazole-4-carboxamido]succinate = 5-amino-1-(5-phospho-beta-D-ribosyl)imidazole-4-carboxamide + fumarate [RHEA:23920]
